Galactose metabolism - Thalassoglobus polymorphus
KEGG pathway tpol00052
Organism: Thalassoglobus polymorphus (Prokaryotes > Bacteria > Planctomycetota > Thalassoglobus)
The steps and any description are KEGG's general ones. This genome's genes are matched to them by orthology.
Class: Metabolism > Carbohydrate metabolism

Galactose degradation, Leloir pathway, galactose => alpha-D-glucose-1P (module M00632, partly present):
1. D-Galactose <=> alpha-D-Galactose (R10619, EC 5.1.3.3). Catalysed by aldose 1-epimerase: mro_1 (Mal48_10080), mro_2 (Mal48_23520).
2. alpha-D-Galactose => alpha-D-Galactose 1-phosphate. Reaction R01092. No gene is listed for this step.
3. alpha-D-Galactose 1-phosphate + UDP-glucose <=> UDP-alpha-D-galactose + D-Glucose 1-phosphate. UDP-glucose + alpha-D-Galactose 1-phosphate <=> D-Glucose 1-phosphate + UDP-alpha-D-galactose (R00955, EC 2.7.7.12). Catalysed by UDPglucose--hexose-1-phosphate uridylyltransferase: galT (Mal48_00870).
4. UDP-alpha-D-galactose <=> UDP-glucose. UDP-glucose <=> UDP-alpha-D-galactose (R00291, EC 5.1.3.2). Catalysed by UDP-glucose 4-epimerase: Mal48_16740.

Further reactions:
* D-Galactonate => 2-Dehydro-3-deoxy-D-galactonate. D-Galactonate <=> 2-Dehydro-3-deoxy-D-galactonate + H2O (R03033, EC 4.2.1.6). Catalysed by galactonate dehydratase: dgoD_1 (Mal48_28020).
* D-Tagatose 6-phosphate <=> D-Tagatose 1,6-bisphosphate. D-Tagatose 6-phosphate + ATP <=> D-Tagatose 1,6-bisphosphate + ADP (R03236, EC 2.7.1.11, 2.7.1.144). Catalysed by tagatose 6-phosphate kinase: lacC (Mal48_18050); ATP-dependent phosphofructokinase / diphosphate-dependent phosphofructokinase: pfkA1 (Mal48_01100), pfkA (Mal48_08170), pfp (Mal48_47600).
* alpha-D-Glucose <=> alpha-D-Glucose 6-phosphate. ATP + alpha-D-Glucose <=> ADP + alpha-D-Glucose 6-phosphate (R01786, EC 2.7.1.2). Catalysed by glucokinase: glkA (Mal48_27900), glcK_1 (Mal48_29810), glcK_2 (Mal48_31450).
* D-Glucose 1-phosphate <=> UDP-glucose. UTP + D-Glucose 1-phosphate <=> Diphosphate + UDP-glucose (R00289, EC 2.7.7.9). Catalysed by UTP--glucose-1-phosphate uridylyltransferase: gtaB (Mal48_40700).
